Organism: Pneumocystis wakefieldiae. Proteins placed by automatic annotation (unreviewed entries).

Sub-pathway: succinate from succinyl-CoA (ligase route)
Step 1 of 1: succinate--CoA ligase (ADP-forming) (EC 6.2.1.5). Genes: MERGE_002468 (A0A899FX05), MERGE_000511 (A0A899FZZ9)
  succinate + ATP + CoA = succinyl-CoA + ADP + phosphate [RHEA:17661]

Sub-pathway: fumarate from succinate (eukaryal route)
Step 1 of 1: succinate dehydrogenase (EC 1.3.5.1). Genes: MERGE_001679 (A0A899FZ20), MERGE_002677 (A0A899G9W3)
  a quinone + succinate = fumarate + a quinol [RHEA:40523]

Pathway: tricarboxylic acid cycle (carbohydrate metabolism) in Pneumocystis wakefieldiae.
